(S)-allantoin degradation in Pseudomonas tritici

Class: Nitrogen metabolism. Proteins placed by automatic annotation (unreviewed entries).

Sub-pathway: (S)-ureidoglycolate from allantoate (aminidohydrolase route)
Step 1 of 1: allantoicase (EC 3.5.3.4). Genes: alc (HU722_0020485, A0A8H9YYE9)
  allantoate + H2O = (S)-ureidoglycolate + urea [RHEA:11016]

Not placed at a step:
Member: ureidoglycolate lyase (EC 4.3.2.3). Genes: allA (HU722_0020490, A0A8H9YYW1)
  (S)-ureidoglycolate = urea + glyoxylate [RHEA:11304]
